Aminobenzoate degradation - Acidisarcina polymorpha
KEGG pathway abas00627
Organism: Acidisarcina polymorpha (Prokaryotes > Bacteria > Acidobacteriota > Acidisarcina)
Derived from the reference map by orthology, which does not show that the pathway is active here.
Class: Metabolism > Xenobiotics biodegradation and metabolism

Reactions
Benzoyl phosphate => Benzoate. Benzoyl phosphate + H2O <=> Benzoate + Orthophosphate (R01421, EC 3.6.1.7). Catalysed by acylphosphatase: ACPOL_4190.
Phenol => 4-Hydroxybenzoate. 4-Hydroxybenzoate <=> Phenol + CO2 (R01238, EC 4.1.1.61). Catalysed by flavin prenyltransferase: ACPOL_0154.
Benzamide => Benzoate. Benzamide + H2O <=> Benzoate + Ammonia (R05590, EC 3.5.1.4). Catalysed by amidase: ACPOL_6554, ACPOL_0485, ACPOL_2608.
